# RNA processing > RNA modification > dihydrouridylation

Organism: Actinidia chinensis
Source: MapMan bin assignment (PLAZA 5.0)

RNA processing > RNA modification > dihydrouridylation > tRNA dihydrouridine synthase (5):
Actinidia16468 Actinidia20651 Actinidia20662 Actinidia00120 Actinidia36388

Identifier: 16.5.4
Parent bin: RNA processing > RNA modification
Child terms with annotated genes: RNA processing > RNA modification > dihydrouridylation > tRNA dihydrouridine synthase (5)
